Lipoprotein biosynthesis (diacylglyceryl transfer) in Brevundimonas variabilis

Class: Protein modification. Proteins placed by automatic annotation (unreviewed entries).

Member: phosphatidylglycerol--prolipoprotein diacylglyceryl transferase (EC 2.5.1.145). Genes: lgt (GGR13_002419, A0A7W9CJL1)
  L-cysteinyl-[prolipoprotein] + a 1,2-diacyl-sn-glycero-3-phospho-(1'-sn-glycerol) = an S-1,2-diacyl-sn-glyceryl-L-cysteinyl-[prolipoprotein] + sn-glycerol 1-phosphate + H(+) [RHEA:56712]
